Organism: Panicum hallii
Source: MapMan bin assignment (PLAZA 5.0)

Genes assigned to this bin (1):
- Pahal.9G638300

MapMan bin: Solute transport > porins > outer membrane porin (OEP23)
Identifier: 24.4.3
Parent bin: Solute transport > porins
